UMP biosynthesis via salvage pathway in Fusarium globosum

Class: Pyrimidine metabolism. Proteins placed by automatic annotation (unreviewed entries).

Sub-pathway: UMP from uridine
Step 1 of 1: uridine/cytidine kinase (EC 2.7.1.48). Genes: FGLOB1_12816 (A0A8H6CZ96)
  cytidine + ATP = CMP + ADP + H(+) [RHEA:24674]
  uridine + ATP = UMP + ADP + H(+) [RHEA:16825]
